# Phytohormone action > brassinosteroid > conjugation and degradation

Organism: Brachypodium distachyon
Source: MapMan bin assignment (PLAZA 5.0)

Phytohormone action > brassinosteroid > conjugation and degradation > brassinosteroid hydroxylase (CYP72B) (4):
- LOC100832967 (cytochrome P450 734A2)
- LOC100843159 (cytochrome P450 734A6)
- LOC100836816 (cytochrome P450 734A5)
- LOC100843945 (cytochrome P450 734A4)

Identifier: 11.3.3
Parent bin: Phytohormone action > brassinosteroid
Child terms with annotated genes: Phytohormone action > brassinosteroid > conjugation and degradation > brassinosteroid hydroxylase (CYP72B) (4)
